A KEGG organism pathway
Organism: Bradyrhizobium arachidis (Prokaryotes > Bacteria > Alphaproteobacteria > Bradyrhizobium)
The steps and any description are KEGG's general ones. This genome's genes are matched to them by orthology.

## Reaction sequence 1
Step 1: D-Glucose 1-phosphate => ADP-glucose. ATP + D-Glucose 1-phosphate <=> Diphosphate + ADP-glucose (R00948, EC 2.7.7.27). Catalysed by glucose-1-phosphate adenylyltransferase: glgC (WN72_36940).
Step 2: ADP-glucose => Amylose. ADP-glucose + Amylose <=> ADP + Amylose (R02421, EC 2.4.1.21). Catalysed by starch synthase: WN72_15245, WN72_36945, WN72_44800.
Step 3: Amylose <=> Starch (R02110, EC 2.4.1.18). Catalysed by 1,4-alpha-glucan branching enzyme: WN72_38720.
Step 4: Starch => Maltodextrin. Starch + n H2O <=> (n+1) Maltodextrin (R11261, EC 3.2.1.68). Catalysed by isoamylase: glgX (WN72_16170), glgX (WN72_38725), glgX (WN72_44815).
Step 5: Maltodextrin <=> 1-alpha-D-[(1->4)-alpha-D-Glucosyl](n-1)-alpha-D-glucopyranoside (R01824, EC 5.4.99.15). Catalysed by (1->4)-alpha-D-glucan 1-alpha-D-glucosylmutase: treY (WN72_38735).
Step 6: 1-alpha-D-[(1->4)-alpha-D-Glucosyl](n-1)-alpha-D-glucopyranoside => alpha,alpha-Trehalose. 1-alpha-D-[(1->4)-alpha-D-Glucosyl](n-1)-alpha-D-glucopyranoside + H2O <=> alpha,alpha-Trehalose + Maltodextrin (R11256, EC 3.2.1.141). Catalysed by maltooligosyltrehalose trehalohydrolase: treZ (WN72_38730), treZ (WN72_44745).

## Reaction sequence 2
Step 1: Starch => D-Glucose 1-phosphate. Starch + Orthophosphate <=> Amylose + D-Glucose 1-phosphate (R02111, EC 2.4.1.1). Catalysed by glycogen phosphorylase: WN72_45555; 4-alpha-glucanotransferase: malQ (WN72_38705).
Step 2: D-Glucose 1-phosphate <=> D-Glucose 6-phosphate (R08639, EC 5.4.2.2). Catalysed by phosphoglucomutase: WN72_12035; phosphomannomutase / phosphoglucomutase: WN72_03720.

## Further reactions
D-Glucose 1-phosphate => UDP-glucose. UTP + D-Glucose 1-phosphate <=> Diphosphate + UDP-glucose (R00289, EC 2.7.7.9). Catalysed by UTP--glucose-1-phosphate uridylyltransferase: galU (WN72_06595).
D-Glucose => D-Glucose 6-phosphate. ATP + D-Glucose <=> ADP + D-Glucose 6-phosphate (R00299, EC 2.7.1.2). Catalysed by glucokinase: glk (WN72_25925).
D-Glucose 6-phosphate <=> D-Fructose 6-phosphate (R00771, EC 5.3.1.9). Catalysed by glucose-6-phosphate isomerase: WN72_35610; transaldolase / glucose-6-phosphate isomerase: WN72_38670.
UDP-glucose + D-Glucose 6-phosphate => alpha,alpha'-Trehalose 6-phosphate. UDP-glucose + alpha-D-Glucose 6-phosphate <=> UDP + alpha,alpha'-Trehalose 6-phosphate (R02737, EC 2.4.1.15). Catalysed by trehalose 6-phosphate synthase: WN72_02685, WN72_07985, WN72_10405.
alpha,alpha'-Trehalose 6-phosphate => alpha,alpha-Trehalose. alpha,alpha'-Trehalose 6-phosphate + H2O <=> alpha,alpha-Trehalose + Orthophosphate (R02778, EC 3.1.3.12). Catalysed by trehalose 6-phosphate phosphatase: otsB (WN72_02680).
alpha-Maltose 1-phosphate => Amylose. alpha-Maltose 1-phosphate + Amylose(n) <=> Orthophosphate + Amylose(n+2) (R09994, EC 2.4.99.16). Catalysed by starch synthase (maltosyl-transferring): WN72_38710.
Cellobiose => D-Glucose. Cellobiose + H2O <=> 2 D-Glucose (R00306, EC 3.2.1.21). Catalysed by beta-glucosidase: WN72_34430, WN72_44135.
Cellulose => Cellodextrin. Cellulose + H2O <=> Cellulose + Cellodextrin (R11307, EC 3.2.1.4). Catalysed by endoglucanase: WN72_18180.
Cellodextrin => Cellobiose + D-Glucose. Cellodextrin + (n-2) H2O <=> (n-2) D-Glucose + Cellobiose (R02887, EC 3.2.1.21). Catalysed by beta-glucosidase: WN72_34430, WN72_44135.
Cellodextrin <=> Cellobiose (R11308, EC 3.2.1.4). Catalysed by endoglucanase: WN72_18180.
Starch <=> Dextrin + Maltose (R02112, EC 3.2.1.1). Catalysed by maltose alpha-D-glucosyltransferase / alpha-amylase: treS (WN72_38715), WN72_47095.
Maltose => D-Glucose. Maltose + H2O <=> 2 D-Glucose (R00028, EC 3.2.1.20). Catalysed by alpha-glucosidase: WN72_05005, WN72_35865, WN72_47100.
Maltose <=> alpha,alpha-Trehalose (R01557, EC 5.4.99.16). Catalysed by maltose alpha-D-glucosyltransferase / alpha-amylase: treS, WN72_47095.
Maltose => D-Glucose + Amylose. Amylose + n D-Glucose <=> n Maltose (R05196, EC 2.4.1.25). Catalysed by 4-alpha-glucanotransferase: malQ.
Maltodextrin => Maltose. Maltodextrin + H2O <=> Maltose (R11262, EC 3.2.1.1). Catalysed by maltose alpha-D-glucosyltransferase / alpha-amylase: treS, WN72_47095.
Sucrose => D-Glucose + D-Fructose. Sucrose + H2O <=> D-Fructose + D-Glucose (R00801, EC 3.2.1.20). Catalysed by alpha-glucosidase: WN72_05005, WN72_35865, WN72_47100.
D-Fructose => D-Fructose 6-phosphate. ATP + D-Fructose <=> ADP + D-Fructose 6-phosphate (R00760, EC 2.7.1.4). Catalysed by fructokinase: WN72_17655.
beta-D-Glucoside => D-Glucose. beta-D-Glucoside + H2O <=> D-Glucose + ROH (R03527, EC 3.2.1.21). Catalysed by beta-glucosidase: WN72_34430, WN72_44135.

The pathway described above: Starch and sucrose metabolism - Bradyrhizobium arachidis
KEGG pathway barh00500
Class: Metabolism > Carbohydrate metabolism

## Modules complete in this genome
Trehalose biosynthesis, D-glucose-1P => trehalose (M00565)
Glycogen biosynthesis, glucose-1P => glycogen/starch (M00854)
